Protoheme biosynthesis in Devosia epidermidihirudinis

Class: Porphyrin-containing compound metabolism. Proteins placed by automatic annotation (unreviewed entries).

Sub-pathway: protoheme from protoporphyrin-IX
Step 1 of 1: protoporphyrin ferrochelatase (EC 4.98.1.1); coproporphyrin ferrochelatase (EC 4.99.1.9). Genes: hemH (WH87_02940, A0A0F5QJ26)
  heme b + 2 H(+) = protoporphyrin IX + Fe(2+) [RHEA:22584]
  Fe-coproporphyrin III + 2 H(+) = coproporphyrin III + Fe(2+) [RHEA:49572]
